Organism: Malurus elegans. Proteins placed by automatic annotation (unreviewed entries).

Member: diacylglycerol kinase (ATP) (EC 2.7.1.107). Genes: Dgkh_0 (MALELE_R06148, A0A7K6G954)
  a 1,2-diacyl-sn-glycerol + ATP = a 1,2-diacyl-sn-glycero-3-phosphate + ADP + H(+) [RHEA:10272]
  1,2-di-(9Z-octadecenoyl)-sn-glycerol + ATP = 1,2-di-(9Z-octadecenoyl)-sn-glycero-3-phosphate + ADP + H(+) [RHEA:40327]
Member: diacylglycerol kinase (ATP) (EC 2.7.1.107). Genes: Dgki (MALELE_R03725, A0A7K6H1D0)
  a 1,2-diacyl-sn-glycerol + ATP = a 1,2-diacyl-sn-glycero-3-phosphate + ADP + H(+) [RHEA:10272]
  1,2-di-(9Z-octadecenoyl)-sn-glycerol + ATP = 1,2-di-(9Z-octadecenoyl)-sn-glycero-3-phosphate + ADP + H(+) [RHEA:40327]
  1-octadecanoyl-2-(5Z,8Z,11Z,14Z-eicosatetraenoyl)-sn-glycerol + ATP = 1-octadecanoyl-2-(5Z,8Z,11Z,14Z-eicosatetraenoyl)-sn-glycero-3-phosphate + ADP + H(+) [RHEA:40323]
Member: diacylglycerol kinase (ATP) (EC 2.7.1.107); alkylglycerol kinase (EC 2.7.1.93). Genes: Dgkq (MALELE_R02725, A0A7K6GQP1)
  a 1,2-diacyl-sn-glycerol + ATP = a 1,2-diacyl-sn-glycero-3-phosphate + ADP + H(+) [RHEA:10272]
  1,2-di-(9Z-octadecenoyl)-sn-glycerol + ATP = 1,2-di-(9Z-octadecenoyl)-sn-glycero-3-phosphate + ADP + H(+) [RHEA:40327]
  1-octadecanoyl-2-(5Z,8Z,11Z,14Z-eicosatetraenoyl)-sn-glycerol + ATP = 1-octadecanoyl-2-(5Z,8Z,11Z,14Z-eicosatetraenoyl)-sn-glycero-3-phosphate + ADP + H(+) [RHEA:40323]
  a 1-O-alkyl-sn-glycerol + ATP = a 1-O-alkyl-sn-glycero-3-phosphate + ADP + H(+) [RHEA:16937]
  1-O-alkyl-2-acyl-sn-glycerol + ATP = 1-O-alkyl-2-acyl-sn-glycero-3-phosphate + ADP + H(+) [RHEA:44072]
  1-O-hexadecyl-sn-glycerol + ATP = 1-O-hexadecyl-sn-glycero-3-phosphate + ADP + H(+) [RHEA:41672]
  1-O-hexadecyl-2-acetyl-sn-glycerol + ATP = 1-O-hexadecyl-2-acetyl-sn-glycero-3-phosphate + ADP + H(+) [RHEA:41676]
Member: diacylglycerol kinase (ATP) (EC 2.7.1.107). Genes: Dgkb_1 (MALELE_R08442, A0A7K6GNP3)
  a 1,2-diacyl-sn-glycerol + ATP = a 1,2-diacyl-sn-glycero-3-phosphate + ADP + H(+) [RHEA:10272]
  1,2-di-(9Z-octadecenoyl)-sn-glycerol + ATP = 1,2-di-(9Z-octadecenoyl)-sn-glycero-3-phosphate + ADP + H(+) [RHEA:40327]
  1-octadecanoyl-2-(5Z,8Z,11Z,14Z-eicosatetraenoyl)-sn-glycerol + ATP = 1-octadecanoyl-2-(5Z,8Z,11Z,14Z-eicosatetraenoyl)-sn-glycero-3-phosphate + ADP + H(+) [RHEA:40323]
  1,2-didecanoyl-sn-glycerol + ATP = 1,2-didecanoyl-sn-glycero-3-phosphate + ADP + H(+) [RHEA:43428]
Member: diacylglycerol kinase (ATP) (EC 2.7.1.107). Genes: Dgke (MALELE_R01647, A0A7K6GS98)
  a 1,2-diacyl-sn-glycerol + ATP = a 1,2-diacyl-sn-glycero-3-phosphate + ADP + H(+) [RHEA:10272]
  1,2-di-(9Z-octadecenoyl)-sn-glycerol + ATP = 1,2-di-(9Z-octadecenoyl)-sn-glycero-3-phosphate + ADP + H(+) [RHEA:40327]
  1-octadecanoyl-2-(9Z,12Z)-octadecadienoyl-sn-glycerol + ATP = 1-octadecanoyl-2-(9Z,12Z-octadecadienoyl)-sn-glycero-3-phosphate + ADP + H(+) [RHEA:40339]
  1-eicosanoyl-2-(5Z,8Z,11Z,14Z)-eicosatetraenoyl-sn-glycerol + ATP = 1-eicosanoyl-2-(5Z,8Z,11Z,14Z)-eicosatetraenoyl-sn-glycero-3-phosphate + ADP + H(+) [RHEA:40331]
  1,2-di-(5Z,8Z,11Z,14Z)-eicosatetraenoyl-sn-glycerol + ATP = 1,2-di-(5Z,8Z,11Z,14Z)-eicosatetraenoyl-sn-glycero-3-phosphate + ADP + H(+) [RHEA:40351]
  1-hexadecanoyl-2-(5Z,8Z,11Z,14Z-eicosatetraenoyl)-sn-glycerol + ATP = 1-hexadecanoyl-2-(5Z,8Z,11Z,14Z-eicosatetraenoyl)-sn-glycero-3-phosphate + ADP + H(+) [RHEA:40335]
  1,2-di-(9Z,12Z-octadecadienoyl)-sn-glycerol + ATP = 1,2-di-(9Z,12Z-octadecadienoyl)-sn-glycero-3-phosphate + ADP + H(+) [RHEA:40355]
Member: diacylglycerol kinase (ATP) (EC 2.7.1.107). Genes: Dgkd (MALELE_R07657, A0A7K6GE39), Dgkh_1 (MALELE_R03276, A0A7K6GH49)
  1,2-di-(9Z-octadecenoyl)-sn-glycerol + ATP = 1,2-di-(9Z-octadecenoyl)-sn-glycero-3-phosphate + ADP + H(+) [RHEA:40327]
  a 1,2-diacyl-sn-glycerol + ATP = a 1,2-diacyl-sn-glycero-3-phosphate + ADP + H(+) [RHEA:10272]
Member: diacylglycerol kinase (ATP) (EC 2.7.1.107); alkylglycerol kinase (EC 2.7.1.93). Genes: Dgkz (MALELE_R13417, A0A7K6GYT6)
  1,2-di-(9Z-octadecenoyl)-sn-glycerol + ATP = 1,2-di-(9Z-octadecenoyl)-sn-glycero-3-phosphate + ADP + H(+) [RHEA:40327]
  a 1,2-diacyl-sn-glycerol + ATP = a 1,2-diacyl-sn-glycero-3-phosphate + ADP + H(+) [RHEA:10272]
  1-octadecanoyl-2-(5Z,8Z,11Z,14Z-eicosatetraenoyl)-sn-glycerol + ATP = 1-octadecanoyl-2-(5Z,8Z,11Z,14Z-eicosatetraenoyl)-sn-glycero-3-phosphate + ADP + H(+) [RHEA:40323]
  1,2-didecanoyl-sn-glycerol + ATP = 1,2-didecanoyl-sn-glycero-3-phosphate + ADP + H(+) [RHEA:43428]
  1-O-hexadecyl-sn-glycerol + ATP = 1-O-hexadecyl-sn-glycero-3-phosphate + ADP + H(+) [RHEA:41672]
  1-O-hexadecyl-2-acetyl-sn-glycerol + ATP = 1-O-hexadecyl-2-acetyl-sn-glycero-3-phosphate + ADP + H(+) [RHEA:41676]
  1-O-alkyl-2-acyl-sn-glycerol + ATP = 1-O-alkyl-2-acyl-sn-glycero-3-phosphate + ADP + H(+) [RHEA:44072]
  a 1-O-alkyl-sn-glycerol + ATP = a 1-O-alkyl-sn-glycero-3-phosphate + ADP + H(+) [RHEA:16937]
  1-O-hexadecyl-2-(9Z-octadecenoyl)-sn-glycerol + ATP = 1-O-hexadecyl-2-(9Z-octadecenoyl)-sn-glycero-3-phosphate + ADP + H(+) [RHEA:40407]
  1-O-hexadecyl-2-(5Z,8Z,11Z,14Z-eicosatetraenoyl)-sn-glycerol + ATP = 1-O-hexadecyl-2-(5Z,8Z,11Z,14Z-eicosatetraenoyl)-sn-glycero-3-phosphate + ADP + H(+) [RHEA:40403]
  1-hexadecanoyl-2-(9Z-octadecenoyl)-sn-glycerol + ATP = 1-hexadecanoyl-2-(9Z-octadecenoyl)-sn-glycero-3-phosphate + ADP + H(+) [RHEA:43416]
  1,2-di-(5Z,8Z,11Z,14Z)-eicosatetraenoyl-sn-glycerol + ATP = 1,2-di-(5Z,8Z,11Z,14Z)-eicosatetraenoyl-sn-glycero-3-phosphate + ADP + H(+) [RHEA:40351]
  1-eicosanoyl-2-(5Z,8Z,11Z,14Z)-eicosatetraenoyl-sn-glycerol + ATP = 1-eicosanoyl-2-(5Z,8Z,11Z,14Z)-eicosatetraenoyl-sn-glycero-3-phosphate + ADP + H(+) [RHEA:40331]
  1-hexadecanoyl-2-(5Z,8Z,11Z,14Z-eicosatetraenoyl)-sn-glycerol + ATP = 1-hexadecanoyl-2-(5Z,8Z,11Z,14Z-eicosatetraenoyl)-sn-glycero-3-phosphate + ADP + H(+) [RHEA:40335]
  1-(9Z-octadecenoyl)-2-hexadecanoyl-sn-glycerol + ATP = 1-(9Z)-octadecenoyl-2-hexadecanoyl-sn-glycero-3-phosphate + ADP + H(+) [RHEA:43420]
  1-octadecanoyl-2-(9Z-octadecenoyl)-sn-glycerol + ATP = 1-octadecanoyl-2-(9Z-octadecenoyl)-sn-glycero-3-phosphate + ADP + H(+) [RHEA:43424]
  1-octadecanoyl-2-(4Z,7Z,10Z,13Z,16Z,19Z-docosahexaenoyl)-sn-glycerol + ATP = 1-octadecanoyl-2-(4Z,7Z,10Z,13Z,16Z,19Z-docosahexaenoyl)-sn-glycero-3-phosphate + ADP + H(+) [RHEA:40359]
  1,2-ditetradecanoyl-sn-glycerol + ATP = 1,2-ditetradecanoyl-sn-glycero-3-phosphate + ADP + H(+) [RHEA:43444]

Pathway: glycerolipid metabolism (lipid metabolism) in Malurus elegans.
